Ubiquinone and other terpenoid-quinone biosynthesis - Mycolicibacterium flavescens
KEGG pathway mflv00130
Organism: Mycolicibacterium flavescens (Prokaryotes > Bacteria > Actinomycetota > Mycolicibacterium)
Projected from a reference pathway through KEGG orthologs, so not all of it need apply to this organism.
Class: Metabolism > Metabolism of cofactors and vitamins

Menaquinone biosynthesis, chorismate (+ polyprenyl-PP) => menaquinol (module M00116, partly present)
(1) Chorismate <=> Isochorismate (R01717, EC 5.4.4.2). Catalysed by isochorismate synthase: dhbC (NCTC10271_03803).
(2) Isochorismate => 2-Succinyl-5-enolpyruvyl-6-hydroxy-3-cyclohexene-1-carboxylate. Isochorismate + 2-Oxoglutarate <=> 2-Succinyl-5-enolpyruvyl-6-hydroxy-3-cyclohexene-1-carboxylate + CO2 (R08165, EC 2.2.1.9). Catalysed by 2-succinyl-5-enolpyruvyl-6-hydroxy-3-cyclohexene-1-carboxylate synthase: menD (NCTC10271_04365).
(3) 2-Succinyl-5-enolpyruvyl-6-hydroxy-3-cyclohexene-1-carboxylate => (1R,6R)-6-Hydroxy-2-succinylcyclohexa-2,4-diene-1-carboxylate. Reaction R08166. No gene is listed for this step.
(4) (1R,6R)-6-Hydroxy-2-succinylcyclohexa-2,4-diene-1-carboxylate => 2-Succinylbenzoate. 2-Succinylbenzoate + H2O <=> (1R,6R)-6-Hydroxy-2-succinylcyclohexa-2,4-diene-1-carboxylate (R04031, EC 4.2.1.113). Catalysed by o-succinylbenzoate synthase: tfdD (NCTC10271_04374).
(5) 2-Succinylbenzoate => 2-Succinylbenzoyl-CoA. ATP + 2-Succinylbenzoate + CoA <=> AMP + Diphosphate + 2-Succinylbenzoyl-CoA (R04030, EC 6.2.1.26). Catalysed by o-succinylbenzoate---CoA ligase: menE_2 (NCTC10271_04414).
(6) 2-Succinylbenzoyl-CoA <=> 1,4-Dihydroxy-2-naphthoyl-CoA. 2-Succinylbenzoyl-CoA <=> 1,4-Dihydroxy-2-naphthoyl-CoA + H2O (R07263, EC 4.1.3.36). Catalysed by naphthoate synthase: menB_4 (NCTC10271_04404).
(7) 1,4-Dihydroxy-2-naphthoyl-CoA => 1,4-Dihydroxy-2-naphthoate. 1,4-Dihydroxy-2-naphthoyl-CoA + H2O <=> 1,4-Dihydroxy-2-naphthoate + CoA (R07262, EC 3.1.2.28). Catalysed by 1,4-dihydroxy-2-naphthoyl-CoA hydrolase: NCTC10271_02541.
(8) 1,4-Dihydroxy-2-naphthoate + all-trans-Polyprenyl diphosphate => Demethylmenaquinol. all-trans-Polyprenyl diphosphate + 1,4-Dihydroxy-2-naphthoate <=> Demethylmenaquinol + Diphosphate + CO2 (R10757, EC 2.5.1.74). Catalysed by 1,4-dihydroxy-2-naphthoate polyprenyltransferase: menA (NCTC10271_04434).
(9) Demethylmenaquinol => Menaquinol. Demethylmenaquinol + S-Adenosyl-L-methionine <=> Menaquinol + S-Adenosyl-L-homocysteine (R09736, EC 2.1.1.163). Catalysed by demethylmenaquinone methyltransferase / 2-methoxy-6-polyprenyl-1,4-benzoquinol methylase: ubiE_5 (NCTC10271_04359).

Further reactions
* 2-Methoxy-6-all-trans-polyprenyl-1,4-benzoquinol => 5-Methoxy-2-methyl-3-(all-trans-polyprenyl)benzene-1,4-diol. S-Adenosyl-L-methionine + 2-Methoxy-6-all-trans-polyprenyl-1,4-benzoquinol <=> S-Adenosyl-L-homocysteine + 5-Methoxy-2-methyl-3-(all-trans-polyprenyl)benzene-1,4-diol (R09737, EC 2.1.1.201). Catalysed by demethylmenaquinone methyltransferase / 2-methoxy-6-polyprenyl-1,4-benzoquinol methylase: ubiE_5.
* Phylloquinone => Phylloquinol. Phylloquinone + NADH + H+ <=> Phylloquinol + NAD+ (R03816, EC 1.6.5.2). Catalysed by NAD(P)H dehydrogenase (quinone): wrbA (NCTC10271_02079).
* Menaquinone => Menaquinol. Menaquinone + H+ + NADH <=> Menaquinol + NAD+ (R02964, EC 1.6.5.2). Catalysed by NAD(P)H dehydrogenase (quinone): wrbA.
* 2-Polyprenyl-6-methoxy-1,4-benzoquinone + S-Adenosyl-L-methionine <=> 2-Polyprenyl-3-methyl-6-methoxy-1,4-benzoquinone + S-Adenosyl-L-homocysteine (R08774). Catalysed by demethylmenaquinone methyltransferase / 2-methoxy-6-polyprenyl-1,4-benzoquinol methylase: ubiE_5.
